Lipid metabolism > phytosterol biosynthesis > plant sterol pathway > cyclopropylsterol isomerase (CPI)
Lolium perenne, MapMan bin assignment (PLAZA 5.0)

Identifier: 5.5.1.8
Parent bin: Lipid metabolism > phytosterol biosynthesis > plant sterol pathway

Genes assigned to this bin (1):
- V3.Lp_chr4_0G10174
